Organism: Bordetella pertussis Tohama I. Proteins placed by automatic annotation (unreviewed entries).

Member: ribonucleoside-diphosphate reductase (EC 1.17.4.1). Genes: nrdB (BP2984, Q7VUU0), nrdA (BP2983, Q7VUU1)
  a 2'-deoxyribonucleoside 5'-diphosphate + [thioredoxin]-disulfide + H2O = a ribonucleoside 5'-diphosphate + [thioredoxin]-dithiol [RHEA:23252]

Pathway: DNA replication (genetic information processing) in Bordetella pertussis Tohama I.
